Phospholipid metabolism in Aerococcus urinaehominis

Class: Lipid metabolism. Proteins placed by automatic annotation (unreviewed entries).

Member: acyl phosphate:glycerol-3-phosphate acyltransferase (EC 2.3.1.275). Genes: plsY (AWM75_01180, A0A0X8FKD5)
  an acyl phosphate + sn-glycerol 3-phosphate = a 1-acyl-sn-glycero-3-phosphate + phosphate [RHEA:34075]
Member: phosphate acyltransferase (EC 2.3.1.274). Genes: plsX (AWM75_02665, A0A109RHQ4)
  a fatty acyl-[ACP] + phosphate = an acyl phosphate + holo-[ACP] [RHEA:42292]
